Protein homeostasis > ubiquitin-proteasome system > 26S proteasome > 19S regulatory particle
Actinidia chinensis, MapMan bin assignment (PLAZA 5.0)

Identifier: 19.2.5.2
Parent bin: Protein homeostasis > ubiquitin-proteasome system > 26S proteasome
Child terms with annotated genes: Protein homeostasis > ubiquitin-proteasome system > 26S proteasome > 19S regulatory particle > ATPase components (17); Protein homeostasis > ubiquitin-proteasome system > 26S proteasome > 19S regulatory particle > non-ATPase components (29)

Protein homeostasis > ubiquitin-proteasome system > 26S proteasome > 19S regulatory particle > ATPase components (17):
Actinidia31142, Actinidia14626, Actinidia00550, Actinidia11631, Actinidia20802, Actinidia30100, Actinidia13263, Actinidia23743, Actinidia21846, Actinidia28544, Actinidia15696, Actinidia23155, Actinidia21497, Actinidia16815, Actinidia37574, Actinidia09500, Actinidia02231

Protein homeostasis > ubiquitin-proteasome system > 26S proteasome > 19S regulatory particle > non-ATPase components (29):
- Actinidia00936
- Actinidia07565
- Actinidia09839
- Actinidia12222
- Actinidia12301
- Actinidia13920
- Actinidia14774
- Actinidia16191
- Actinidia17431
- Actinidia18141
- Actinidia19933
- Actinidia20519
- Actinidia21467
- Actinidia22185
- Actinidia22742
- Actinidia22965
- Actinidia25611
- Actinidia28437
- Actinidia28518
- Actinidia29279
- Actinidia31963
- Actinidia32036
- Actinidia33228
- Actinidia33941
- Actinidia35663
- Actinidia38051
- Actinidia39158
- Actinidia39328
- Actinidia39965
